One subsystem of EMBL GEMs Sphingomonas panacis DCY99, a genome-scale metabolic model of Sphingomonas panacis DCY99: 3 reactions and 4 genes.
The model file names no subsystems; reactions are grouped by the subsystem or pathway that their identifiers have in BiGG, VMH, KEGG or MetaCyc, so a group may be only a fragment of its pathway.

- H2O + Cellobiose => 2 D-Glucose in the cytosol. Beta-glucosidase (EC 3.2.1.74), encoded by WP_069203199.1 or WP_069204490.1.
- H2O + Maltose => 2 D-Glucose in the cytosol. Alpha glucosidase (EC 3.2.1.20), encoded by WP_069203895.1.
- H2O + Trehalose => 2 D-Glucose in the extracellular space. Alpha,alpha-trehalase (EC 3.2.1.28), encoded by WP_083224464.1.

Subsystem: Starch and sucrose metabolism